fatty acid elongation -- saturated

Organism: Zea mays HP301
Source: MaizeGDB_E2P2_HP301 E2P2 pathway table (computationally predicted pathway/genome database)

Identifier: FASYN-ELONG-PWY
Pathway class: Fatty Acid Biosynthesis
Linked pathways: an acetoacetyl-[acp] -> fatty acid biosynthesis initiation I
Evidence in the reference record: experimental

Summary (from the reference record of this pathway):
The existence of this pathway in Arabidopsis is supported by literature evidence. The computational assignments of enzymes and genes to the pathway remain to be validated. Condensing enzymes, KAS I and KAS II are responsible for the elongation steps from C4 to C16, and from C16 to C18, respectively.

Reaction steps:
1. a 2,3,4-saturated fatty acyl-[acp] + a malonyl-[acp] + H+ => a 3-oxoacyl-[acyl-carrier protein] + CO2 + a soluble [acyl-carrier protein] (EC 2.3.1.179, 2.3.1.41; 3-OXOACYL-ACP-SYNTH-RXN)
   enzyme: beta-ketoacyl-[acyl-carrier-protein] synthase II, encoded by Zm00027ab109870, Zm00027ab332260, Zm00027ab397950
2. a 3-oxoacyl-[acyl-carrier protein] + NADPH + H+ => a (3R)-3-hydroxyacyl-[acyl-carrier protein] + NADP+ (EC 1.1.1.100; 3-OXOACYL-ACP-REDUCT-RXN)
   no enzyme is linked to this step in the database
3. a (3R)-3-hydroxyacyl-[acyl-carrier protein] => a trans-2-enoyl-[acyl-carrier protein] + H2O (EC 4.2.1.59; 3-HYDROXYDECANOYL-ACP-DEHYDR-RXN)
   no enzyme is linked to this step in the database
4. a trans-2-enoyl-[acyl-carrier protein] + NADH + H+ => a 2,3,4-saturated fatty acyl-[acp] + NAD+ (EC 1.3.1.9; ENOYL-ACP-REDUCT-NADH-RXN)
   enzyme: enoyl-[acyl-carrier-protein] reductase (NADH), encoded by Zm00027ab028610, Zm00027ab034350, Zm00027ab178590, Zm00027ab313310
5. NADPH + a trans-2-enoyl-[acyl-carrier protein] + H+ => a 2,3,4-saturated fatty acyl-[acp] + NADP+ (EC 1.3.1.10, 1.3.1.104, 1.3.1.39; ENOYL-ACP-REDUCT-NADPH-RXN)
   no enzyme is linked to this step in the database
   follows step 3

Genes (7): Zm00027ab109870, Zm00027ab332260, Zm00027ab397950, Zm00027ab028610, Zm00027ab034350, Zm00027ab178590, Zm00027ab313310
